Organism: Gordonibacter pamelaeae. Proteins placed by automatic annotation (unreviewed entries).

Member: pyridoxal 5'-phosphate synthase (glutamine hydrolyzing) (EC 4.3.3.6). Genes: pdxS (C1877_04145, A0A369M4L9)
  aldehydo-D-ribose 5-phosphate + D-glyceraldehyde 3-phosphate + L-glutamine = pyridoxal 5'-phosphate + L-glutamate + phosphate + 3 H2O + H(+) [RHEA:31507]
Member: pyridoxal 5'-phosphate synthase (glutamine hydrolyzing) (EC 4.3.3.6); glutaminase (EC 3.5.1.2). Genes: pdxT (C1877_04140, A0A369M3Q6)
  aldehydo-D-ribose 5-phosphate + D-glyceraldehyde 3-phosphate + L-glutamine = pyridoxal 5'-phosphate + L-glutamate + phosphate + 3 H2O + H(+) [RHEA:31507]
  L-glutamine + H2O = L-glutamate + NH4(+) [RHEA:15889]

Pathway: pyridoxal 5'-phosphate biosynthesis (cofactor biosynthesis) in Gordonibacter pamelaeae.
